MapMan bin: RNA biosynthesis > transcriptional regulation > transcription factor (bHLH)
Species: Chenopodium quinoa
Database: MapMan bin assignment (PLAZA 5.0)
Identifier: 15.5.30
Parent bin: RNA biosynthesis > transcriptional regulation

Genes assigned to this bin (230):
AUR62000088, AUR62000871, AUR62002393, AUR62002813, AUR62002923, AUR62003602, AUR62004073, AUR62004246, AUR62004248, AUR62004505, AUR62004564, AUR62004612, AUR62004950, AUR62005105, AUR62005693, AUR62005874, AUR62007060, AUR62007612, AUR62007865, AUR62008486, AUR62008866, AUR62008898, AUR62009524, AUR62010034, AUR62010097,
AUR62010242, AUR62010325, AUR62010555, AUR62010677, AUR62010948, AUR62011472, AUR62011824, AUR62012272, AUR62012538, AUR62012897, AUR62013022, AUR62013224, AUR62014519, AUR62014829, AUR62014973, AUR62015636, AUR62016072, AUR62016073, AUR62016228, AUR62016510, AUR62016579, AUR62017199, AUR62017962, AUR62018341, AUR62018364,
AUR62018515, AUR62018713, AUR62018984, AUR62019010, AUR62019260, AUR62019337, AUR62019923, AUR62020904, AUR62021280, AUR62021281, AUR62021282, AUR62021459, AUR62021604, AUR62022154, AUR62022271, AUR62022678, AUR62023150, AUR62023185, AUR62023449, AUR62024365, AUR62024373, AUR62025839, AUR62025981, AUR62026248, AUR62026299,
AUR62026301, AUR62026381, AUR62026493, AUR62026945, AUR62027063, AUR62027121, AUR62027348, AUR62027424, AUR62027480, AUR62027481, AUR62027824, AUR62027851, AUR62028228, AUR62028409, AUR62028696, AUR62028856, AUR62028866, AUR62029160, AUR62029280, AUR62029874, AUR62030298, AUR62030326, AUR62030329, AUR62030330, AUR62030331,
AUR62030904, AUR62030905, AUR62031178, AUR62031273, AUR62031607, AUR62031810, AUR62031976, AUR62031985, AUR62031987, AUR62032143, AUR62032220, AUR62032221, AUR62032262, AUR62032870, AUR62034090, AUR62034506, AUR62034677, AUR62034764, AUR62034777, AUR62035415, AUR62035463, AUR62035700, AUR62036595, AUR62036822, AUR62038015,
AUR62038049, AUR62038082, AUR62038167, AUR62038620, AUR62038708, AUR62039063, AUR62039753, AUR62040948, AUR62041687, AUR62042871, AUR62042938, AUR62043163, AUR62043180, AUR62043211, AUR62043707, LOC110682321, LOC110682955, LOC110683995, LOC110684379, LOC110684406, LOC110684871, LOC110684872, LOC110686047, LOC110687809, LOC110688091,
LOC110691272, LOC110692100, LOC110692650, LOC110693138, LOC110693447, LOC110693480, LOC110693625, LOC110694167, LOC110694527, LOC110694532, LOC110694699, LOC110694971, LOC110695234, LOC110695486, LOC110698454, LOC110699302, LOC110700490, LOC110700566, LOC110701254, LOC110702384, LOC110702426, LOC110702428, LOC110704696, LOC110705102, LOC110705762,
LOC110706295, LOC110706296, LOC110706730, LOC110707211, LOC110707446, LOC110707462, LOC110707468, LOC110708734, LOC110709935, LOC110712886, LOC110712962, LOC110713381, LOC110713643, LOC110714058, LOC110714140, LOC110714364, LOC110714609, LOC110714718, LOC110714964, LOC110715854, LOC110717536, LOC110718216, LOC110720001, LOC110720277, LOC110721172,
LOC110721313, LOC110722228, LOC110722576, LOC110724362, LOC110724364, LOC110724753, LOC110724982, LOC110725693, LOC110726037, LOC110726242, LOC110726484, LOC110726549, LOC110730169, LOC110730655, LOC110731621, LOC110731636, LOC110731789, LOC110732231, LOC110732310, LOC110732543, LOC110733009, LOC110734262, LOC110734388, LOC110734389, LOC110734422,
LOC110736579, LOC110737088, LOC110738737, LOC110739757, LOC110740143
